Regulon: LOC_Os01g10504 targets (part 1 of 2)
Species: Oryza sativa Japonica Group
Database: PlantRegMap

Genes with the motif in their promoter (2294):
ChrSy.fgenesh.gene.29, ChrSy.fgenesh.gene.3, ChrSy.fgenesh.gene.89, ChrUn.fgenesh.gene.4, EIF4A3A, HIRL1, KIN4A, LOC_Os01g01250, LOC_Os01g01340, LOC_Os01g01570, LOC_Os01g01689, LOC_Os01g02139, LOC_Os01g02390, LOC_Os01g02400, LOC_Os01g02570, LOC_Os01g02590, LOC_Os01g02600, LOC_Os01g02920, LOC_Os01g03410, LOC_Os01g03480, LOC_Os01g03490, LOC_Os01g03710, LOC_Os01g03890, LOC_Os01g03970, LOC_Os01g04005,
LOC_Os01g04010, LOC_Os01g04380, LOC_Os01g04814, LOC_Os01g05140, LOC_Os01g05310, LOC_Os01g05480, LOC_Os01g05570, LOC_Os01g05960, LOC_Os01g06160, LOC_Os01g07070, LOC_Os01g07400, LOC_Os01g07470, LOC_Os01g07500, LOC_Os01g07710, LOC_Os01g08150, LOC_Os01g08290, LOC_Os01g09000, LOC_Os01g09110, LOC_Os01g09440, LOC_Os01g09510, LOC_Os01g09640, LOC_Os01g09720, LOC_Os01g09730, LOC_Os01g09960, LOC_Os01g10000,
LOC_Os01g10460, LOC_Os01g10600, LOC_Os01g10940, LOC_Os01g10960, LOC_Os01g10980, LOC_Os01g11510, LOC_Os01g12390, LOC_Os01g13480, LOC_Os01g13660, LOC_Os01g15090, LOC_Os01g15570, LOC_Os01g15890, LOC_Os01g16120, LOC_Os01g16230, LOC_Os01g16610, LOC_Os01g16980, LOC_Os01g16990, LOC_Os01g17040, LOC_Os01g17330, LOC_Os01g18410, LOC_Os01g18660, LOC_Os01g19350, LOC_Os01g19500, LOC_Os01g19650, LOC_Os01g19694,
LOC_Os01g20740, LOC_Os01g20940, LOC_Os01g20970, LOC_Os01g21180, LOC_Os01g21610, LOC_Os01g21830, LOC_Os01g22249, LOC_Os01g22370, LOC_Os01g22480, LOC_Os01g22710, LOC_Os01g23380, LOC_Os01g23390, LOC_Os01g23400, LOC_Os01g23800, LOC_Os01g24440, LOC_Os01g24920, LOC_Os01g25170, LOC_Os01g25440, LOC_Os01g26410, LOC_Os01g27320, LOC_Os01g28100, LOC_Os01g28120, LOC_Os01g28930, LOC_Os01g29610, LOC_Os01g29880,
LOC_Os01g31820, LOC_Os01g32430, LOC_Os01g32520, LOC_Os01g32680, LOC_Os01g32870, LOC_Os01g32964, LOC_Os01g33204, LOC_Os01g33510, LOC_Os01g34050, LOC_Os01g34530, LOC_Os01g34870, LOC_Os01g35184, LOC_Os01g36640, LOC_Os01g36670, LOC_Os01g36850, LOC_Os01g36900, LOC_Os01g37650, LOC_Os01g37740, LOC_Os01g37800, LOC_Os01g37820, LOC_Os01g38740, LOC_Os01g38890, LOC_Os01g39370, LOC_Os01g39530, LOC_Os01g39570,
LOC_Os01g39580, LOC_Os01g39790, LOC_Os01g40250, LOC_Os01g40690, LOC_Os01g40840, LOC_Os01g41370, LOC_Os01g41510, LOC_Os01g41610, LOC_Os01g41820, LOC_Os01g41910, LOC_Os01g42310, LOC_Os01g42500, LOC_Os01g42820, LOC_Os01g43020, LOC_Os01g43230, LOC_Os01g43350, LOC_Os01g43690, LOC_Os01g44020, LOC_Os01g44230, LOC_Os01g45100, LOC_Os01g45460, LOC_Os01g46120, LOC_Os01g46130, LOC_Os01g46490, LOC_Os01g46650,
LOC_Os01g46740, LOC_Os01g47080, LOC_Os01g47280, LOC_Os01g47420, LOC_Os01g47460, LOC_Os01g47740, LOC_Os01g47745, LOC_Os01g48020, LOC_Os01g48040, LOC_Os01g48120, LOC_Os01g48250, LOC_Os01g48400, LOC_Os01g48740, LOC_Os01g48760, LOC_Os01g48770, LOC_Os01g48910, LOC_Os01g49600, LOC_Os01g50080, LOC_Os01g50090, LOC_Os01g50470, LOC_Os01g50610, LOC_Os01g51280, LOC_Os01g51290, LOC_Os01g51440, LOC_Os01g51790,
LOC_Os01g52440, LOC_Os01g53220, LOC_Os01g53660, LOC_Os01g54515, LOC_Os01g54520, LOC_Os01g54784, LOC_Os01g54930, LOC_Os01g55060, LOC_Os01g55130, LOC_Os01g56210, LOC_Os01g56230, LOC_Os01g56270, LOC_Os01g56520, LOC_Os01g56800, LOC_Os01g57210, LOC_Os01g57250, LOC_Os01g57954, LOC_Os01g59140, LOC_Os01g59400, LOC_Os01g59410, LOC_Os01g59850, LOC_Os01g60050, LOC_Os01g60110, LOC_Os01g61020, LOC_Os01g61890,
LOC_Os01g61900, LOC_Os01g61990, LOC_Os01g62010, LOC_Os01g62550, LOC_Os01g62780, LOC_Os01g63540, LOC_Os01g63820, LOC_Os01g63854, LOC_Os01g63900, LOC_Os01g63940, LOC_Os01g64020, LOC_Os01g64520, LOC_Os01g64990, LOC_Os01g65100, LOC_Os01g65200, LOC_Os01g65510, LOC_Os01g65580, LOC_Os01g65640, LOC_Os01g65830, LOC_Os01g65902, LOC_Os01g65950, LOC_Os01g66010, LOC_Os01g66290, LOC_Os01g66330, LOC_Os01g66470,
LOC_Os01g66680, LOC_Os01g66690, LOC_Os01g66960, LOC_Os01g67040, LOC_Os01g67240, LOC_Os01g67710, LOC_Os01g67960, LOC_Os01g68130, LOC_Os01g68420, LOC_Os01g69140, LOC_Os01g69890, LOC_Os01g70280, LOC_Os01g70550, LOC_Os01g70620, LOC_Os01g71710, LOC_Os01g71960, LOC_Os01g72220, LOC_Os01g72520, LOC_Os01g72730, LOC_Os01g73140, LOC_Os01g73160, LOC_Os01g73280, LOC_Os01g73820, LOC_Os01g74010, LOC_Os01g74030,
LOC_Os01g74190, LOC_Os01g74470, LOC_Os01g74590, LOC_Os02g01280, LOC_Os02g01332, LOC_Os02g01355, LOC_Os02g01365, LOC_Os02g01440, LOC_Os02g01590, LOC_Os02g01720, LOC_Os02g01830, LOC_Os02g01840, LOC_Os02g02320, LOC_Os02g02460, LOC_Os02g02480, LOC_Os02g02530, LOC_Os02g02560, LOC_Os02g02570, LOC_Os02g02580, LOC_Os02g02630, LOC_Os02g02640, LOC_Os02g02810, LOC_Os02g02920, LOC_Os02g02950, LOC_Os02g03010,
LOC_Os02g03410, LOC_Os02g03620, LOC_Os02g03880, LOC_Os02g03920, LOC_Os02g04210, LOC_Os02g05090, LOC_Os02g05300, LOC_Os02g05390, LOC_Os02g05500, LOC_Os02g05520, LOC_Os02g05680, LOC_Os02g05820, LOC_Os02g05830, LOC_Os02g05900, LOC_Os02g06030, LOC_Os02g06400, LOC_Os02g06520, LOC_Os02g06570, LOC_Os02g06820, LOC_Os02g07575, LOC_Os02g08050, LOC_Os02g08380, LOC_Os02g09270, LOC_Os02g09390, LOC_Os02g09730,
LOC_Os02g09980, LOC_Os02g09990, LOC_Os02g10310, LOC_Os02g10390, LOC_Os02g10650, LOC_Os02g10700, LOC_Os02g11000, LOC_Os02g11060, LOC_Os02g11100, LOC_Os02g11840, LOC_Os02g12110, LOC_Os02g12400, LOC_Os02g12654, LOC_Os02g12810, LOC_Os02g12880, LOC_Os02g12960, LOC_Os02g13150, LOC_Os02g13950, LOC_Os02g13960, LOC_Os02g14300, LOC_Os02g14730, LOC_Os02g14900, LOC_Os02g15090, LOC_Os02g15130, LOC_Os02g15430,
LOC_Os02g15630, LOC_Os02g15860, LOC_Os02g16320, LOC_Os02g16880, LOC_Os02g16900, LOC_Os02g17190, LOC_Os02g17210, LOC_Os02g17370, LOC_Os02g17850, LOC_Os02g17940, LOC_Os02g18020, LOC_Os02g18480, LOC_Os02g18612, LOC_Os02g18614, LOC_Os02g18770, LOC_Os02g18980, LOC_Os02g19280, LOC_Os02g19330, LOC_Os02g19700, LOC_Os02g19970, LOC_Os02g20060, LOC_Os02g20130, LOC_Os02g20530, LOC_Os02g20920, LOC_Os02g20960,
LOC_Os02g21540, LOC_Os02g21650, LOC_Os02g21700, LOC_Os02g22340, LOC_Os02g23823, LOC_Os02g23980, LOC_Os02g24000, LOC_Os02g24550, LOC_Os02g24596, LOC_Os02g24612, LOC_Os02g24710, LOC_Os02g24910, LOC_Os02g25050, LOC_Os02g25070, LOC_Os02g25850, LOC_Os02g25860, LOC_Os02g25920, LOC_Os02g26210, LOC_Os02g27030, LOC_Os02g27592, LOC_Os02g27890, LOC_Os02g27950, LOC_Os02g28660, LOC_Os02g28830, LOC_Os02g29110,
LOC_Os02g29120, LOC_Os02g29140, LOC_Os02g30080, LOC_Os02g30190, LOC_Os02g30990, LOC_Os02g31845, LOC_Os02g31926, LOC_Os02g32440, LOC_Os02g32450, LOC_Os02g32490, LOC_Os02g33100, LOC_Os02g33330, LOC_Os02g33560, LOC_Os02g33650, LOC_Os02g33670, LOC_Os02g33740, LOC_Os02g33944, LOC_Os02g34240, LOC_Os02g35000, LOC_Os02g35500, LOC_Os02g35930, LOC_Os02g36170, LOC_Os02g36250, LOC_Os02g36310, LOC_Os02g36770,
LOC_Os02g36850, LOC_Os02g36924, LOC_Os02g37130, LOC_Os02g37140, LOC_Os02g38000, LOC_Os02g38180, LOC_Os02g38190, LOC_Os02g38920, LOC_Os02g39020, LOC_Os02g39260, LOC_Os02g39380, LOC_Os02g40650, LOC_Os02g40810, LOC_Os02g41460, LOC_Os02g41560, LOC_Os02g41780, LOC_Os02g42110, LOC_Os02g42120, LOC_Os02g42270, LOC_Os02g42506, LOC_Os02g42780, LOC_Os02g43080, LOC_Os02g43130, LOC_Os02g43314, LOC_Os02g43760,
LOC_Os02g43912, LOC_Os02g44130, LOC_Os02g44340, LOC_Os02g44520, LOC_Os02g44570, LOC_Os02g44642, LOC_Os02g45230, LOC_Os02g45460, LOC_Os02g45930, LOC_Os02g46380, LOC_Os02g46780, LOC_Os02g46970, LOC_Os02g48000, LOC_Os02g48370, LOC_Os02g48480, LOC_Os02g48490, LOC_Os02g49050, LOC_Os02g49310, LOC_Os02g49900, LOC_Os02g50210, LOC_Os02g50330, LOC_Os02g50340, LOC_Os02g50380, LOC_Os02g50500, LOC_Os02g50770,
LOC_Os02g51160, LOC_Os02g51250, LOC_Os02g51330, LOC_Os02g52000, LOC_Os02g52730, LOC_Os02g53240, LOC_Os02g53290, LOC_Os02g53430, LOC_Os02g53720, LOC_Os02g54420, LOC_Os02g54580, LOC_Os02g54590, LOC_Os02g54890, LOC_Os02g55240, LOC_Os02g56850, LOC_Os02g57140, LOC_Os02g57630, LOC_Os02g57740, LOC_Os02g58280, LOC_Os02g58554, LOC_Os02g58600, LOC_Os02g58670, LOC_Os02g58710, LOC_Os03g01150, LOC_Os03g01570,
LOC_Os03g01590, LOC_Os03g01600, LOC_Os03g01750, LOC_Os03g02210, LOC_Os03g02330, LOC_Os03g03050, LOC_Os03g03080, LOC_Os03g03450, LOC_Os03g03830, LOC_Os03g04440, LOC_Os03g04780, LOC_Os03g04830, LOC_Os03g05180, LOC_Os03g05260, LOC_Os03g05510, LOC_Os03g05530, LOC_Os03g05990, LOC_Os03g06720, LOC_Os03g07530, LOC_Os03g07880, LOC_Os03g08280, LOC_Os03g08300, LOC_Os03g08370, LOC_Os03g08430, LOC_Os03g08440,
LOC_Os03g08480, LOC_Os03g08740, LOC_Os03g08754, LOC_Os03g08820, LOC_Os03g09960, LOC_Os03g10200, LOC_Os03g10700, LOC_Os03g10780, LOC_Os03g10870, LOC_Os03g10890, LOC_Os03g10910, LOC_Os03g11030, LOC_Os03g11040, LOC_Os03g11310, LOC_Os03g11360, LOC_Os03g11540, LOC_Os03g11800, LOC_Os03g11810, LOC_Os03g12238, LOC_Os03g12550, LOC_Os03g12640, LOC_Os03g13240, LOC_Os03g13730, LOC_Os03g13950, LOC_Os03g14250,
LOC_Os03g14280, LOC_Os03g14470, LOC_Os03g14510, LOC_Os03g14850, LOC_Os03g14860, LOC_Os03g15430, LOC_Os03g15700, LOC_Os03g16220, LOC_Os03g16230, LOC_Os03g16530, LOC_Os03g16970, LOC_Os03g16980, LOC_Os03g17120, LOC_Os03g17950, LOC_Os03g18180, LOC_Os03g19190, LOC_Os03g19230, LOC_Os03g19350, LOC_Os03g19500, LOC_Os03g19590, LOC_Os03g19680, LOC_Os03g19840, LOC_Os03g19970, LOC_Os03g20330, LOC_Os03g20860,
LOC_Os03g20870, LOC_Os03g21730, LOC_Os03g21740, LOC_Os03g21750, LOC_Os03g21790, LOC_Os03g21870, LOC_Os03g21914, LOC_Os03g21930, LOC_Os03g22090, LOC_Os03g23110, LOC_Os03g23950, LOC_Os03g24339, LOC_Os03g24380, LOC_Os03g24400, LOC_Os03g24520, LOC_Os03g24900, LOC_Os03g24950, LOC_Os03g24970, LOC_Os03g24980, LOC_Os03g25310, LOC_Os03g25900, LOC_Os03g25980, LOC_Os03g26044, LOC_Os03g26530, LOC_Os03g26840,
LOC_Os03g26990, LOC_Os03g27780, LOC_Os03g27850, LOC_Os03g28030, LOC_Os03g28289, LOC_Os03g28300, LOC_Os03g28350, LOC_Os03g29440, LOC_Os03g29490, LOC_Os03g29680, LOC_Os03g29864, LOC_Os03g29950, LOC_Os03g30300, LOC_Os03g31390, LOC_Os03g31540, LOC_Os03g32100, LOC_Os03g33060, LOC_Os03g33390, LOC_Os03g33570, LOC_Os03g33990, LOC_Os03g34096, LOC_Os03g36370, LOC_Os03g36390, LOC_Os03g36750, LOC_Os03g37080,
LOC_Os03g37490, LOC_Os03g37580, LOC_Os03g38450, LOC_Os03g38580, LOC_Os03g38920, LOC_Os03g39170, LOC_Os03g39520, LOC_Os03g39850, LOC_Os03g40170, LOC_Os03g40270, LOC_Os03g40390, LOC_Os03g41050, LOC_Os03g41339, LOC_Os03g41540, LOC_Os03g41650, LOC_Os03g42020, LOC_Os03g42790, LOC_Os03g43070, LOC_Os03g43570, LOC_Os03g44140, LOC_Os03g44484, LOC_Os03g44636, LOC_Os03g44680, LOC_Os03g44690, LOC_Os03g44950,
LOC_Os03g44970, LOC_Os03g45170, LOC_Os03g45300, LOC_Os03g46140, LOC_Os03g46550, LOC_Os03g46910, LOC_Os03g47100, LOC_Os03g47470, LOC_Os03g47480, LOC_Os03g48000, LOC_Os03g48020, LOC_Os03g48120, LOC_Os03g49180, LOC_Os03g49520, LOC_Os03g49750, LOC_Os03g50430, LOC_Os03g50610, LOC_Os03g50900, LOC_Os03g51110, LOC_Os03g51210, LOC_Os03g51380, LOC_Os03g51520, LOC_Os03g51640, LOC_Os03g52400, LOC_Os03g52430,
LOC_Os03g52530, LOC_Os03g52560, LOC_Os03g52640, LOC_Os03g52890, LOC_Os03g53160, LOC_Os03g53210, LOC_Os03g53630, LOC_Os03g54970, LOC_Os03g55040, LOC_Os03g55164, LOC_Os03g55220, LOC_Os03g55370, LOC_Os03g55389, LOC_Os03g55850, LOC_Os03g56310, LOC_Os03g56380, LOC_Os03g56510, LOC_Os03g56781, LOC_Os03g57070, LOC_Os03g57240, LOC_Os03g57360, LOC_Os03g57370, LOC_Os03g57808, LOC_Os03g57900, LOC_Os03g57920,
LOC_Os03g58320, LOC_Os03g58372, LOC_Os03g58530, LOC_Os03g58810, LOC_Os03g58830, LOC_Os03g59340, LOC_Os03g59430, LOC_Os03g59580, LOC_Os03g59740, LOC_Os03g60200, LOC_Os03g60500, LOC_Os03g61100, LOC_Os03g61120, LOC_Os03g61240, LOC_Os03g62030, LOC_Os03g62040, LOC_Os03g62090, LOC_Os03g62100, LOC_Os03g62110, LOC_Os03g62379, LOC_Os03g62410, LOC_Os03g62870, LOC_Os03g63290, LOC_Os03g63360, LOC_Os03g63400,
LOC_Os03g63580, LOC_Os03g63750, LOC_Os03g63760, LOC_Os03g64140, LOC_Os03g64190, LOC_Os03g64340, LOC_Os04g01070, LOC_Os04g01110, LOC_Os04g01130, LOC_Os04g01160, LOC_Os04g01240, LOC_Os04g01260, LOC_Os04g01490, LOC_Os04g01940, LOC_Os04g02450, LOC_Os04g02490, LOC_Os04g02870, LOC_Os04g02880, LOC_Os04g03310, LOC_Os04g04030, LOC_Os04g05290, LOC_Os04g05330, LOC_Os04g05340, LOC_Os04g05670, LOC_Os04g06290,
LOC_Os04g06620, LOC_Os04g06980, LOC_Os04g07440, LOC_Os04g08070, LOC_Os04g08410, LOC_Os04g08450, LOC_Os04g09430, LOC_Os04g09810, LOC_Os04g10110, LOC_Os04g10790, LOC_Os04g10850, LOC_Os04g10870, LOC_Os04g11700, LOC_Os04g12000, LOC_Os04g12360, LOC_Os04g12890, LOC_Os04g12980, LOC_Os04g13070, LOC_Os04g13080, LOC_Os04g13140, LOC_Os04g13300, LOC_Os04g13420, LOC_Os04g14380, LOC_Os04g14610, LOC_Os04g14780,
LOC_Os04g16140, LOC_Os04g16530, LOC_Os04g16734, LOC_Os04g16748, LOC_Os04g16772, LOC_Os04g16816, LOC_Os04g16818, LOC_Os04g16822, LOC_Os04g16940, LOC_Os04g17650, LOC_Os04g17830, LOC_Os04g19580, LOC_Os04g19800, LOC_Os04g19810, LOC_Os04g19900, LOC_Os04g19920, LOC_Os04g20000, LOC_Os04g20360, LOC_Os04g20590, LOC_Os04g20720, LOC_Os04g20990, LOC_Os04g21590, LOC_Os04g21705, LOC_Os04g21740, LOC_Os04g21940,
LOC_Os04g22040, LOC_Os04g22860, LOC_Os04g22930, LOC_Os04g23230, LOC_Os04g23360, LOC_Os04g23970, LOC_Os04g24160, LOC_Os04g24165, LOC_Os04g24180, LOC_Os04g24430, LOC_Os04g25680, LOC_Os04g26260, LOC_Os04g26330, LOC_Os04g26520, LOC_Os04g26810, LOC_Os04g27096, LOC_Os04g27360, LOC_Os04g27400, LOC_Os04g27470, LOC_Os04g27840, LOC_Os04g28420, LOC_Os04g28740, LOC_Os04g28790, LOC_Os04g28870, LOC_Os04g29270,
LOC_Os04g30130, LOC_Os04g30450, LOC_Os04g30680, LOC_Os04g30710, LOC_Os04g31020, LOC_Os04g31140, LOC_Os04g31170, LOC_Os04g31230, LOC_Os04g31804, LOC_Os04g32280, LOC_Os04g32330, LOC_Os04g32480, LOC_Os04g32710, LOC_Os04g32790, LOC_Os04g32880, LOC_Os04g33490, LOC_Os04g33580, LOC_Os04g33690, LOC_Os04g33860, LOC_Os04g34360, LOC_Os04g34610, LOC_Os04g35420, LOC_Os04g35430, LOC_Os04g35640, LOC_Os04g36630,
LOC_Os04g36780, LOC_Os04g36820, LOC_Os04g36830, LOC_Os04g36859, LOC_Os04g37590, LOC_Os04g37690, LOC_Os04g37790, LOC_Os04g38060, LOC_Os04g38690, LOC_Os04g38850, LOC_Os04g38950, LOC_Os04g39240, LOC_Os04g39890, LOC_Os04g39900, LOC_Os04g39970, LOC_Os04g40080, LOC_Os04g40830, LOC_Os04g40980, LOC_Os04g41450, LOC_Os04g42030, LOC_Os04g42090, LOC_Os04g42095, LOC_Os04g42160, LOC_Os04g42200, LOC_Os04g42210,
LOC_Os04g42420, LOC_Os04g42610, LOC_Os04g43560, LOC_Os04g44160, LOC_Os04g44210, LOC_Os04g45190, LOC_Os04g45240, LOC_Os04g46110, LOC_Os04g46290, LOC_Os04g46920, LOC_Os04g47040, LOC_Os04g47240, LOC_Os04g47610, LOC_Os04g47630, LOC_Os04g47970, LOC_Os04g48440, LOC_Os04g48540, LOC_Os04g48650, LOC_Os04g48670, LOC_Os04g48900, LOC_Os04g49490, LOC_Os04g50760, LOC_Os04g50920, LOC_Os04g51794, LOC_Os04g51940,
LOC_Os04g52030, LOC_Os04g52164, LOC_Os04g52450, LOC_Os04g52520, LOC_Os04g52570, LOC_Os04g52730, LOC_Os04g53190, LOC_Os04g53195, LOC_Os04g53680, LOC_Os04g53910, LOC_Os04g53920, LOC_Os04g53960, LOC_Os04g54040, LOC_Os04g54474, LOC_Os04g54650, LOC_Os04g54850, LOC_Os04g55030, LOC_Os04g55060, LOC_Os04g55080, LOC_Os04g55650, LOC_Os04g55930, LOC_Os04g56180, LOC_Os04g56300, LOC_Os04g56560, LOC_Os04g56610,
LOC_Os04g56930, LOC_Os04g56939, LOC_Os04g57010, LOC_Os04g57050, LOC_Os04g57290, LOC_Os04g57310, LOC_Os04g57770, LOC_Os04g58000, LOC_Os04g58020, LOC_Os04g58030, LOC_Os04g58470, LOC_Os04g58480, LOC_Os04g58504, LOC_Os04g58600, LOC_Os04g58730, LOC_Os04g59210, LOC_Os05g01002, LOC_Os05g01100, LOC_Os05g01230, LOC_Os05g01250, LOC_Os05g01300, LOC_Os05g01550, LOC_Os05g01900, LOC_Os05g02240, LOC_Os05g02440,
LOC_Os05g02630, LOC_Os05g02770, LOC_Os05g02780, LOC_Os05g02860, LOC_Os05g03140, LOC_Os05g03310, LOC_Os05g03330, LOC_Os05g03490, LOC_Os05g03790, LOC_Os05g04330, LOC_Os05g05160, LOC_Os05g05340, LOC_Os05g05530, LOC_Os05g05820, LOC_Os05g05920, LOC_Os05g06170, LOC_Os05g06270, LOC_Os05g06490, LOC_Os05g06510, LOC_Os05g07220, LOC_Os05g07720, LOC_Os05g08000, LOC_Os05g08050, LOC_Os05g08420, LOC_Os05g08470,
LOC_Os05g08600, LOC_Os05g08710, LOC_Os05g09530, LOC_Os05g09540, LOC_Os05g09600, LOC_Os05g10300, LOC_Os05g10340, LOC_Os05g10460, LOC_Os05g11000, LOC_Os05g11630, LOC_Os05g11650, LOC_Os05g11760, LOC_Os05g11860, LOC_Os05g11980, LOC_Os05g12640, LOC_Os05g13360, LOC_Os05g14240, LOC_Os05g14420, LOC_Os05g15090, LOC_Os05g15300, LOC_Os05g15560, LOC_Os05g15710, LOC_Os05g15970, LOC_Os05g16410, LOC_Os05g16630,
LOC_Os05g16690, LOC_Os05g16750, LOC_Os05g17140, LOC_Os05g17630, LOC_Os05g17960, LOC_Os05g18330, LOC_Os05g18930, LOC_Os05g19110, LOC_Os05g19230, LOC_Os05g19350, LOC_Os05g19954, LOC_Os05g20060, LOC_Os05g22350, LOC_Os05g22670, LOC_Os05g22716, LOC_Os05g22770, LOC_Os05g23230, LOC_Os05g23290, LOC_Os05g24070, LOC_Os05g24160, LOC_Os05g24440, LOC_Os05g24450, LOC_Os05g24530, LOC_Os05g24660, LOC_Os05g24960,
LOC_Os05g24970, LOC_Os05g25400, LOC_Os05g25490, LOC_Os05g25550, LOC_Os05g25640, LOC_Os05g26220, LOC_Os05g26260, LOC_Os05g26280, LOC_Os05g26720, LOC_Os05g26740, LOC_Os05g26840, LOC_Os05g27470, LOC_Os05g27500, LOC_Os05g27670, LOC_Os05g27880, LOC_Os05g27920, LOC_Os05g28190, LOC_Os05g28250, LOC_Os05g28340, LOC_Os05g28520, LOC_Os05g28580, LOC_Os05g29090, LOC_Os05g29710, LOC_Os05g29730, LOC_Os05g29870,
LOC_Os05g30250, LOC_Os05g30270, LOC_Os05g30300, LOC_Os05g30410, LOC_Os05g30540, LOC_Os05g30740, LOC_Os05g30920, LOC_Os05g31080, LOC_Os05g31610, LOC_Os05g31744, LOC_Os05g32480, LOC_Os05g32510, LOC_Os05g33120, LOC_Os05g33210, LOC_Os05g33860, LOC_Os05g33890, LOC_Os05g33970, LOC_Os05g34270, LOC_Os05g35160, LOC_Os05g35780, LOC_Os05g36260, LOC_Os05g36330, LOC_Os05g37100, LOC_Os05g37170, LOC_Os05g37730,
LOC_Os05g37920, LOC_Os05g38180, LOC_Os05g38380, LOC_Os05g38560, LOC_Os05g38630, LOC_Os05g38640, LOC_Os05g39720, LOC_Os05g39760, LOC_Os05g39860, LOC_Os05g39930, LOC_Os05g40330, LOC_Os05g40410, LOC_Os05g40810, LOC_Os05g40970, LOC_Os05g41080, LOC_Os05g41720, LOC_Os05g41810, LOC_Os05g41820, LOC_Os05g41830, LOC_Os05g41850, LOC_Os05g41970, LOC_Os05g42400, LOC_Os05g43540, LOC_Os05g44160, LOC_Os05g44260,
LOC_Os05g44390, LOC_Os05g44430, LOC_Os05g44660, LOC_Os05g44830, LOC_Os05g44910, LOC_Os05g45100, LOC_Os05g45250, LOC_Os05g45390, LOC_Os05g45810, LOC_Os05g45870, LOC_Os05g45880, LOC_Os05g45920, LOC_Os05g46600, LOC_Os05g47560, LOC_Os05g47660, LOC_Os05g47980, LOC_Os05g48380, LOC_Os05g48470, LOC_Os05g48489, LOC_Os05g48610, LOC_Os05g48830, LOC_Os05g48900, LOC_Os05g48970, LOC_Os05g49290, LOC_Os05g49330,
LOC_Os05g49390, LOC_Os05g49530, LOC_Os05g49760, LOC_Os05g50180, LOC_Os05g50910, LOC_Os05g51020, LOC_Os05g51360, LOC_Os05g51610, LOC_Os06g01090, LOC_Os06g01230, LOC_Os06g01450, LOC_Os06g01820, LOC_Os06g02080, LOC_Os06g02350, LOC_Os06g02550, LOC_Os06g03000, LOC_Os06g03230, LOC_Os06g03670, LOC_Os06g04010, LOC_Os06g04110, LOC_Os06g04195, LOC_Os06g04520, LOC_Os06g04920, LOC_Os06g04950, LOC_Os06g05080,
LOC_Os06g05200, LOC_Os06g05610, LOC_Os06g06050, LOC_Os06g06330, LOC_Os06g06380, LOC_Os06g06870, LOC_Os06g06900, LOC_Os06g07380, LOC_Os06g07390, LOC_Os06g07490, LOC_Os06g07510, LOC_Os06g07790, LOC_Os06g07887, LOC_Os06g08310, LOC_Os06g08520, LOC_Os06g08530, LOC_Os06g08780, LOC_Os06g08790, LOC_Os06g08800, LOC_Os06g08860, LOC_Os06g09320, LOC_Os06g09600, LOC_Os06g09780, LOC_Os06g09790, LOC_Os06g10910
